Tricarboxylic acid cycle in Nocardia vermiculata

Class: Carbohydrate metabolism. Proteins placed by automatic annotation (unreviewed entries).

Sub-pathway: succinyl-CoA from 2-oxoglutarate (dehydrogenase route)
Step 1 of 1: dihydrolipoyllysine-residue succinyltransferase (EC 2.3.1.61); oxoglutarate dehydrogenase (succinyl-transferring) (EC 1.2.4.2). Genes: HGA08_02545 (A0A846XVG8)
  N(6)-[(R)-dihydrolipoyl]-L-lysyl-[protein] + succinyl-CoA = N(6)-[(R)-S(8)-succinyldihydrolipoyl]-L-lysyl-[protein] + CoA [RHEA:15213]
  N(6)-[(R)-lipoyl]-L-lysyl-[protein] + 2-oxoglutarate + H(+) = N(6)-[(R)-S(8)-succinyldihydrolipoyl]-L-lysyl-[protein] + CO2 [RHEA:12188]

Sub-pathway: succinate from succinyl-CoA (ligase route)
Step 1 of 1: succinate--CoA ligase (ADP-forming) (EC 6.2.1.5); succinate--CoA ligase (GDP-forming) (EC 6.2.1.4). Genes: sucD (HGA08_00605, A0A846XS52), sucC (HGA08_00600, A0A846XX01)
  succinate + ATP + CoA = succinyl-CoA + ADP + phosphate [RHEA:17661]
  GTP + succinate + CoA = succinyl-CoA + GDP + phosphate [RHEA:22120]

Sub-pathway: fumarate from succinate (eukaryal route)
Step 1 of 1: succinate dehydrogenase (EC 1.3.5.1). Genes: HGA08_10005 (A0A846XTW3)
  a quinone + succinate = fumarate + a quinol [RHEA:40523]

Sub-pathway: (S)-malate from fumarate
Step 1 of 1: fumarate hydratase (EC 4.2.1.2). Genes: fumC (HGA08_01835, A0A846XSU9)
  (S)-malate = fumarate + H2O [RHEA:12460]

Sub-pathway: oxaloacetate from (S)-malate (quinone route)
Step 1 of 1: malate dehydrogenase (quinone) (EC 1.1.5.4). Genes: mqo (HGA08_25460, A0A846Y6N4)
  (S)-malate + a quinone = a quinol + oxaloacetate [RHEA:46012]

Sub-pathway: isocitrate from oxaloacetate
Step 1 of 2: citrate synthase (unknown stereospecificity) (EC 2.3.3.16); citrate (Si)-synthase (EC 2.3.3.1). Genes: HGA08_00940 (A0A846XP55), HGA08_19145 (A0A846Y0G4)
  oxaloacetate + acetyl-CoA + H2O = citrate + CoA + H(+) [RHEA:16845]
Step 2 of 2: aconitate hydratase (EC 4.2.1.3); 2-methylisocitrate dehydratase (EC 4.2.1.99). Genes: HGA08_11310 (A0A846XYB9)
  citrate = D-threo-isocitrate [RHEA:10336]
  (2S,3R)-3-hydroxybutane-1,2,3-tricarboxylate = 2-methyl-cis-aconitate + H2O [RHEA:17941]
Step 2 of 2: 2-methylisocitrate dehydratase (EC 4.2.1.99). Genes: acnA (HGA08_01400, A0A846XSV7)
  (2S,3R)-3-hydroxybutane-1,2,3-tricarboxylate = 2-methyl-cis-aconitate + H2O [RHEA:17941]

Not placed at a step:
Other members. Genes: HGA08_01395 (A0A846XPA3), HGA08_19160 (A0A846Y303)
